N-acetylmuramate degradation in Microbacterium foliorum

Class: Amino-sugar metabolism. Proteins placed by automatic annotation (unreviewed entries).

Member: N-acetylmuramic acid 6-phosphate etherase (EC 4.2.1.126). Genes: murQ (RN50_00044, A0A0F0L3Z4)
  N-acetyl-D-muramate 6-phosphate + H2O = N-acetyl-D-glucosamine 6-phosphate + (R)-lactate [RHEA:26410]
